A KEGG organism pathway
Organism: Gordonia phthalatica (Prokaryotes > Bacteria > Actinomycetota > Gordonia)
Projected from a reference pathway through KEGG orthologs, so not all of it need apply to this organism.
Only part of this genome's gene assignments is listed here.

Reactions
- 3-Phospho-D-glycerate => 3-Phospho-D-glyceroyl phosphate. ATP + 3-Phospho-D-glycerate <=> ADP + 3-Phospho-D-glyceroyl phosphate (R01512, EC 2.7.2.3). Catalysed by phosphoglycerate kinase: pgk (ACH46_10025).
- 3-Phospho-D-glyceroyl phosphate => D-Glyceraldehyde 3-phosphate. D-Glyceraldehyde 3-phosphate + Orthophosphate + NAD+ <=> 3-Phospho-D-glyceroyl phosphate + NADH + H+ (R01061, EC 1.2.1.12). Catalysed by glyceraldehyde 3-phosphate dehydrogenase (phosphorylating): ACH46_10020.
- D-Fructose 1,6-bisphosphate => D-Fructose 6-phosphate. D-Fructose 1,6-bisphosphate + H2O <=> D-Fructose 6-phosphate + Orthophosphate (R00762, EC 3.1.3.11). Catalysed by fructose-1,6-bisphosphatase II: glpX (ACH46_06045).
- D-Ribose 5-phosphate <=> D-Ribulose 5-phosphate (R01056, EC 5.3.1.6). Catalysed by ribose 5-phosphate isomerase B: ACH46_08140.
- Phosphoenolpyruvate => Oxaloacetate. Orthophosphate + Oxaloacetate <=> H2O + Phosphoenolpyruvate + CO2 (R00345, EC 4.1.1.31). Catalysed by phosphoenolpyruvate carboxylase: ACH46_10045.

Name of this pathway: Carbon fixation in photosynthetic organisms - Gordonia phthalatica
KEGG pathway goq00710
Class: Metabolism > Energy metabolism
